Menaquinone biosynthesis in Pseudomonas fluvialis

Class: Quinol/quinone metabolism. Proteins placed by automatic annotation (unreviewed entries).

Sub-pathway: menaquinol from 1,4-dihydroxy-2-naphthoate
Step 2 of 2: demethylmenaquinone methyltransferase (EC 2.1.1.163); 2-methoxy-6-polyprenyl-1,4-benzoquinol methylase (EC 2.1.1.201). Genes: ubiE (HNP49_000408, A0A7X0BPM4)
  a 2-demethylmenaquinol + S-adenosyl-L-methionine = a menaquinol + S-adenosyl-L-homocysteine + H(+) [RHEA:42640]
  a 2-methoxy-6-(all-trans-polyprenyl)benzene-1,4-diol + S-adenosyl-L-methionine = a 5-methoxy-2-methyl-3-(all-trans-polyprenyl)benzene-1,4-diol + S-adenosyl-L-homocysteine + H(+) [RHEA:28286]

Not placed at a step:
Other members. Genes: HNP49_002172 (A0A7X0EUD1)
